Organism: Homo sapiens

Components:
MLXIP (MLX-interacting protein, UniProt Q9HAP2)
MLXIPL (Carbohydrate-responsive element-binding protein, UniProt Q9NP71)
MLX (Max-like protein X, UniProt Q9UH92)

hu.MAP: huMAP3_01611.1
Evidence: machine learning method evidence used in automatic assertion (ECO:0008004)

Complex: Predicted complex MLX-MLXIP-MLXIPL
Complex Portal accession: CPX-22659